# Bacterial invasion of epithelial cells - Durio zibethinus (durian)
KEGG pathway dzi05100
Organism: Durio zibethinus (durian) (Eukaryotes > Plants > Eudicots > Mallow family)
Genes are placed on KEGG's reference pathway by orthology. The organism may not use every step.
Class: Human Diseases > Infectious disease: bacterial

Genes:
  111275363: dynamin-2A-like [K01528; EC 3.6.5.5]
  111281132: dynamin-2A-like [K01528; EC 3.6.5.5]
  111315810: dynamin-2A-like [K01528; EC 3.6.5.5]
  111278631: rac-like GTP-binding protein RAC13 [K04392]
  111280724: rac-like GTP-binding protein RAC13 [K04392]
  111281855: rac-like GTP-binding protein 5 [K04392]
  ROP9 (111286447): rac-like GTP-binding protein ARAC7 isoform X1 [K04392]
  111289134: rac-like GTP-binding protein 3 isoform X1 [K04392]
  111289737: rac-like GTP-binding protein 3 [K04392]
  111297918: rac-like GTP-binding protein 5 [K04392]
  111300116: rac-like GTP-binding protein ARAC11 [K04392]
  111303199: rac-like GTP-binding protein ARAC7 [K04392]
  111303226: rac-like GTP-binding protein 5 [K04392]
  111305874: rac-like GTP-binding protein 5 [K04392]
  111308746: rac-like GTP-binding protein 5 [K04392]
  111313252: rac-like GTP-binding protein 5 [K04392]
  111315292: rac-like GTP-binding protein 5 [K04392]
  111317258: rac-like GTP-binding protein RHO1 isoform X1 [K04392]
  111318719: rac-like GTP-binding protein RAC13 [K04392]
  111295532: clathrin heavy chain 1-like [K04646]
  111296651: clathrin heavy chain 1 isoform X1 [K04646]
  111310107: clathrin heavy chain 1 [K04646]
  111304561: actin-related protein 2/3 complex subunit 5A [K05754]
  111280071: actin-related protein 2/3 complex subunit 4 isoform X1 [K05755]
  111287465: actin-related protein 2/3 complex subunit 4 [K05755]
  111299022: actin-related protein 2/3 complex subunit 3-like isoform X1 [K05756]
  111303307: actin-related protein 2/3 complex subunit 3 [K05756]
  111299688: actin-related protein 2/3 complex subunit 1A-like isoform X1 [K05757]
  DIS2 (111282056): actin-related protein 2/3 complex subunit 2A isoform X1 [K05758]
  ARPC2B (111306745): actin-related protein 2/3 complex subunit 2B isoform X1 [K05758]
  111284273: serine/threonine-protein kinase STY8-like [K06272; EC 2.7.11.1]
  REV7 (111276028): mitotic spindle assembly checkpoint protein MAD2B [K13728]
  111291986: actin-related protein 2 isoform X1 [K17260]
  111316532: actin-related protein 2-like [K17260]
  111282565: actin-related protein 3-like [K18584]
  111287088: actin-related protein 3-like [K18584]
  111317939: actin-related protein 3 [K18584]
